A KEGG organism pathway
Organism: Spinacia oleracea (spinach) (Eukaryotes > Plants > Eudicots > Goosefoot family)
Projected from a reference pathway through KEGG orthologs, so not all of it need apply to this organism.

Reactions
2-Aminoethylphosphonate => CMP-2-aminoethylphosphonate. CTP + 2-Aminoethylphosphonate <=> Diphosphate + CMP-2-aminoethylphosphonate (R04247, EC 2.7.7.14). Catalysed by ethanolamine-phosphate cytidylyltransferase: 110787075, 110796810.
CMP-2-aminoethylphosphonate => Diacylglyceryl-2-aminoethylphosphonate. CMP-2-aminoethylphosphonate + 1,2-Diacyl-sn-glycerol <=> CMP + Diacylglyceryl-2-aminoethylphosphonate (R04920, EC 2.7.8.1). Catalysed by ethanolaminephosphotransferase: 110800996.
N-Trimethyl-2-aminoethylphosphonate => CMP-N-trimethyl-2-aminoethylphosphonate. CTP + N-Trimethyl-2-aminoethylphosphonate <=> Diphosphate + CMP-N-trimethyl-2-aminoethylphosphonate (R02590, EC 2.7.7.15). Catalysed by choline-phosphate cytidylyltransferase: 110783556.

Compounds on the reference map, across all species
Pyruvate; Acetate; Glycine; Formate; Phosphoenolpyruvate; Acetaldehyde; D-Ribose 5-phosphate; D-Ribose 1,5-bisphosphate; Methane; 3-Phosphonopyruvate; Phosphonoacetaldehyde; 2-Aminoethylphosphonate; L-Phosphinothricin; 2-Amino-3-phosphonopropanoate; CMP-2-aminoethylphosphonate; CMP-N-trimethyl-2-aminoethylphosphonate; Diacylglyceryl-2-aminoethylphosphonate; Diacylglyceryl-N-trimethyl-2-aminoethylphosphonate; Lipophosphonoglycan; (2-Amino-1-hydroxyethyl)phosphonate; N-Monomethyl-2-aminoethylphosphonate; N-Dimethyl-2-aminoethylphosphonate; Ceramide 2-aminoethylphosphonate; Phosphonoacetate; Ciliatocholate; 1-Carboxyvinyl carboxyphosphonate; 3-(Hydrohydroxyphosphoryl)pyruvate; 2-Hydroxyethylphosphonate; Hydroxymethylphosphonate; Phosphonoformate; Bialaphos; N-Trimethyl-2-aminoethylphosphonate; Rhizocticin B; 2-Oxo-4-phosphonobutanoate; FR 900098; Formylphosphonate; Rhizocticin A; Phosphonoformyl-CMP; 2-Phosphinomethylmalate; Deamino-alpha-keto-demethylphosphinothricin; N-Acetyldemethylphosphinothricin; N-Acetyldemethylphosphinothricin tripeptide; N-Acetylbialaphos; N-Acetylphosphinothricin; Rhizocticin C; Rhizocticin D; Demethylphosphinothricin; Methylphosphonate; alpha-D-Ribose 1-methylphosphonate 5-triphosphate; alpha-D-Ribose 1-methylphosphonate 5-phosphate; alpha-D-Ribose 1,2-cyclic phosphate 5-phosphate; D-Ribose 2,5-bisphosphate; 3-Phosphinomethylmalate; 2-Acetamidoethylphosphonate; N-Ethylacetamide; (R)-2-(Phosphonomethyl)malate; (1R)-(2-Amino-1-hydroxyethyl)phosphonate

The pathway described above: Phosphonate and phosphinate metabolism - Spinacia oleracea (spinach)
KEGG pathway soe00440
Class: Metabolism > Metabolism of other amino acids

Natural products containing carbon-phosphorous bonds, so-called C-P compounds, are derivatives of phosphonate and phosphinate with substitution of alkyl group for hydrogen of phosphorus-hydrogen bonds. C-P compounds have been found in many organisms, but only protists and bacteria, mostly Actinobacteria, have biosynthetic capacity. A common reaction in the biosynthetic pathway is C-P bond forming reaction from phosphoenolpyruvate (PEP) to phosphonopyruvate (PnPy) catalyzed by PEP phosphomutase. 2-Aminoethylphosphonate (AEP) is the most abundant C-P compound in the natural world. AEP derivatives include phosphonoprotein, phosphonoglycan, and phosphonolipid. Other known C-P compounds are bioactive substances used in medicine (antibiotics) and agriculture (herbicide) such as fosfomycin, FR-33289, rhizocticin, and bialaphos.

Related pathways
Glycolysis / Gluconeogenesis; Pentose phosphate pathway; Glycine, serine and threonine metabolism
